Regulon: glysoja_048413 targets
Species: Glycine soja
Database: PlantRegMap
Method: promoter scan with the factor's binding motif, no further support

Genes with the motif in their promoter (354):
glysoja_000211, glysoja_000251, glysoja_000461, glysoja_000524, glysoja_000654, glysoja_000791, glysoja_001815, glysoja_001820, glysoja_001852, glysoja_001974, glysoja_001989, glysoja_002136, glysoja_002271, glysoja_002369, glysoja_002372, glysoja_002440, glysoja_002473, glysoja_002511, glysoja_002528, glysoja_002731, glysoja_002746, glysoja_002882, glysoja_002945, glysoja_003007, glysoja_003109,
glysoja_003125, glysoja_003450, glysoja_003566, glysoja_003589, glysoja_003885, glysoja_004188, glysoja_004218, glysoja_004235, glysoja_004368, glysoja_004369, glysoja_004488, glysoja_004520, glysoja_004780, glysoja_005010, glysoja_005046, glysoja_005133, glysoja_005183, glysoja_005327, glysoja_005412, glysoja_005413, glysoja_005428, glysoja_005569, glysoja_005586, glysoja_005692, glysoja_005711,
glysoja_005731, glysoja_005768, glysoja_005899, glysoja_005944, glysoja_005962, glysoja_006026, glysoja_006106, glysoja_006219, glysoja_006220, glysoja_006342, glysoja_006399, glysoja_006493, glysoja_006536, glysoja_007095, glysoja_007154, glysoja_007377, glysoja_007528, glysoja_007776, glysoja_007883, glysoja_008092, glysoja_008097, glysoja_008497, glysoja_008779, glysoja_008809, glysoja_008830,
glysoja_008862, glysoja_008924, glysoja_009043, glysoja_009564, glysoja_009606, glysoja_009625, glysoja_009761, glysoja_010051, glysoja_010692, glysoja_010918, glysoja_010944, glysoja_011098, glysoja_011451, glysoja_011552, glysoja_011628, glysoja_011650, glysoja_011879, glysoja_012022, glysoja_012161, glysoja_012792, glysoja_012852, glysoja_012975, glysoja_013236, glysoja_013528, glysoja_014067,
glysoja_014276, glysoja_014316, glysoja_015011, glysoja_015012, glysoja_015108, glysoja_015112, glysoja_015160, glysoja_015210, glysoja_015277, glysoja_015406, glysoja_015422, glysoja_015731, glysoja_015907, glysoja_016064, glysoja_016137, glysoja_016203, glysoja_016242, glysoja_016359, glysoja_016531, glysoja_016532, glysoja_016702, glysoja_017012, glysoja_017044, glysoja_017085, glysoja_017453,
glysoja_017833, glysoja_018024, glysoja_018030, glysoja_018284, glysoja_018364, glysoja_018425, glysoja_018454, glysoja_018487, glysoja_018842, glysoja_018846, glysoja_018966, glysoja_019014, glysoja_019072, glysoja_019083, glysoja_019252, glysoja_019452, glysoja_019509, glysoja_019784, glysoja_019804, glysoja_019838, glysoja_019879, glysoja_019958, glysoja_019960, glysoja_020146, glysoja_020969,
glysoja_021173, glysoja_021365, glysoja_021498, glysoja_021631, glysoja_021746, glysoja_021767, glysoja_021786, glysoja_022025, glysoja_022105, glysoja_022203, glysoja_022274, glysoja_022347, glysoja_022350, glysoja_022351, glysoja_022435, glysoja_022483, glysoja_022726, glysoja_022831, glysoja_022908, glysoja_023355, glysoja_023371, glysoja_023438, glysoja_023851, glysoja_023980, glysoja_024002,
glysoja_024095, glysoja_024117, glysoja_024516, glysoja_024557, glysoja_024603, glysoja_024727, glysoja_024754, glysoja_024817, glysoja_024830, glysoja_024872, glysoja_024926, glysoja_025058, glysoja_025177, glysoja_025225, glysoja_025288, glysoja_025295, glysoja_025372, glysoja_025572, glysoja_025630, glysoja_025734, glysoja_025758, glysoja_025897, glysoja_026057, glysoja_026088, glysoja_026098,
glysoja_026158, glysoja_026178, glysoja_026210, glysoja_026251, glysoja_026452, glysoja_026476, glysoja_026509, glysoja_026516, glysoja_026528, glysoja_026734, glysoja_026735, glysoja_026789, glysoja_027197, glysoja_027200, glysoja_027313, glysoja_027537, glysoja_028325, glysoja_028328, glysoja_028844, glysoja_029143, glysoja_029390, glysoja_029567, glysoja_029686, glysoja_029766, glysoja_029786,
glysoja_029881, glysoja_029974, glysoja_030409, glysoja_030438, glysoja_030520, glysoja_030544, glysoja_030728, glysoja_030890, glysoja_030896, glysoja_031092, glysoja_031466, glysoja_031624, glysoja_031641, glysoja_031857, glysoja_031862, glysoja_032065, glysoja_032168, glysoja_032264, glysoja_032370, glysoja_032419, glysoja_032610, glysoja_032689, glysoja_033017, glysoja_033078, glysoja_033315,
glysoja_033390, glysoja_033396, glysoja_033468, glysoja_033577, glysoja_033858, glysoja_034000, glysoja_034070, glysoja_034156, glysoja_034262, glysoja_034475, glysoja_034521, glysoja_034570, glysoja_034589, glysoja_034667, glysoja_034686, glysoja_034692, glysoja_034864, glysoja_034879, glysoja_034937, glysoja_035016, glysoja_035237, glysoja_035400, glysoja_035438, glysoja_035579, glysoja_036180,
glysoja_036483, glysoja_036609, glysoja_036805, glysoja_037174, glysoja_037409, glysoja_037607, glysoja_037648, glysoja_037921, glysoja_037988, glysoja_038229, glysoja_038383, glysoja_038529, glysoja_038637, glysoja_038755, glysoja_038927, glysoja_039098, glysoja_039177, glysoja_039437, glysoja_039498, glysoja_039676, glysoja_040200, glysoja_040401, glysoja_040607, glysoja_041053, glysoja_041591,
glysoja_041625, glysoja_041677, glysoja_041734, glysoja_041745, glysoja_041931, glysoja_041972, glysoja_042213, glysoja_042214, glysoja_042600, glysoja_042655, glysoja_042677, glysoja_042871, glysoja_043002, glysoja_043521, glysoja_043777, glysoja_043860, glysoja_043953, glysoja_044212, glysoja_044276, glysoja_044574, glysoja_044763, glysoja_045064, glysoja_045165, glysoja_045234, glysoja_045284,
glysoja_045598, glysoja_045599, glysoja_045652, glysoja_045774, glysoja_046162, glysoja_046256, glysoja_046372, glysoja_046601, glysoja_047039, glysoja_047070, glysoja_047240, glysoja_047354, glysoja_047406, glysoja_047470, glysoja_047551, glysoja_047552, glysoja_047699, glysoja_047824, glysoja_047858, glysoja_048597, glysoja_048663, glysoja_048893, glysoja_048950, glysoja_049561, glysoja_049572,
glysoja_049727, glysoja_049947, glysoja_050320, glysoja_050321
